C5-Branched dibasic acid metabolism - Methanobrevibacter intestini G0370_i3
KEGG pathway mine00660
Organism: Methanobrevibacter intestini G0370_i3
Projected from a reference pathway through KEGG orthologs, so not all of it need apply to this organism.
Only part of this genome's gene assignments is listed here.
Class: Metabolism > Carbohydrate metabolism

Reactions:
  Itaconate <=> Itaconyl-CoA. ATP + Itaconate + CoA <=> ADP + Orthophosphate + Itaconyl-CoA (R02404, EC 6.2.1.5). Catalysed by succinyl-CoA synthetase alpha subunit: sucD (ACMC9J_08160); succinyl-CoA synthetase beta subunit: sucC (ACMC9J_02925).
